Organism: Zea mays
Source: MapMan bin assignment (PLAZA 5.0)

Genes assigned to this bin (1):
- LOC100192636 (uncharacterized LOC100192636)

MapMan bin: Protein biosynthesis > translation initiation > Pre-Initiation Complex (PIC) module > eIF2 Met-tRNA binding factor activity > eIF2-alpha kinase regulator (GCN20)
Identifier: 17.4.1.2.7
Parent bin: Protein biosynthesis > translation initiation > Pre-Initiation Complex (PIC) module > eIF2 Met-tRNA binding factor activity
